Mitosis

Organism: Setaria viridis
Source: Plant Reactome R-SVI-9640713; GO: mitotic cell cycle (GO:0000278)

Inferred computationally, by protein orthology, from the curated rice pathway; names of forms and residue numbers follow that pathway's proteins.

Parent pathway: Cell cycle
Contains the pathways:
- G1 phase (followed by: G1/S transition)
- G1/S transition (followed by: S phase)
- S phase

Members (sub-pathways included) (65): LOC117833023, LOC117833304, LOC117833523, LOC117833539, LOC117835137, LOC117835353, LOC117835756, LOC117835921, LOC117837668, LOC117838030, LOC117838795, LOC117839294, LOC117839461, LOC117839688, LOC117839878, LOC117840469, LOC117840741, LOC117840877, LOC117840941, LOC117840996, LOC117841401, LOC117841457, LOC117841675, LOC117842102, LOC117842437, LOC117842946, LOC117843468, LOC117845074, LOC117846132, LOC117847278, LOC117847559, LOC117848716, LOC117848760, LOC117849665, LOC117850493, LOC117850652, LOC117853058, LOC117853111, LOC117854767, LOC117854839, LOC117855060, LOC117856529, LOC117857373, LOC117857704, LOC117858009, LOC117858224, LOC117858658, LOC117858819, LOC117859634, LOC117859850, LOC117860728, LOC117861197, LOC117861759, LOC117862437, LOC117862588, LOC117862651, LOC117865515, LOC117865813, LOC117865817, LOC117865924, LOC117865965, LOC117866277, LOC117866685, SEVIR_5G117800v2, SEVIR_9G519400v2